One subsystem of EMBL GEMs Psychrobacter alimentarius PAMC 27889, a genome-scale metabolic model of Psychrobacter alimentarius PAMC 27889: 4 reactions and 3 genes.
The model file names no subsystems; reactions are grouped by the subsystem or pathway that their identifiers have in BiGG, VMH, KEGG or MetaCyc, so a group may be only a fragment of its pathway.

reaction | equation | compartment | EC | gene rule | PMID
Aldehyde dehydrogenase  propanal  NAD | H2O + Nicotinamide adenine dinucleotide + Propanal -> 2 H+ + Nicotinamide adenine dinucleotide - reduced + Propionate (n-C3:0) | cytosol | - | A3K91_RS07725 or WP_062845976.1 | -
Arabinose reductase | L-Arabinose + H+ + Nicotinamide adenine dinucleotide phosphate - reduced <-> Nicotinamide adenine dinucleotide phosphate + L Arabinitol | cytosol | 1.1.1.2, 1.1.1.21 | A3K91_RS11780 | -
FORAMD | H2O + Formamide -> Formate + Ammonium | cytosol | 3.5.1.49 | - | -
Succinate dehydrogenase | Flavin adenine dinucleotide reduced [cytosol] + 2 H+ [extracellular space] + Menaquinone 7 [cytosol] -> Flavin adenine dinucleotide oxidized [cytosol] + 2 H+ [cytosol] + Menaquinol 7 [cytosol] | several | - | - | -

Subsystem: Carbohydrates and related molecules